Toll-like receptor signaling pathway - Metarhizium acridum
KEGG pathway maw04620
Organism: Metarhizium acridum (Eukaryotes > Fungi > Ascomycetes > Sordariomycetes)
The steps and any description are KEGG's general ones. This genome's genes are matched to them by orthology.
Class: Organismal Systems > Immune system

Genes:
- J3458_011743 (19250075): TNF receptor-associated factor 6 [K03175; EC 2.3.2.27]
- J3458_006823 (19244409): mitogen-activated protein kinase 1/3 [K04371; EC 2.7.11.24]
- J3458_018714 (90963608): mitogen-activated protein kinase 1/3 [K04371; EC 2.7.11.24]
- RAC1 (19251893): Ras-related C3 botulinum toxin substrate 1 [K04392]
- HOG1_1 (19252395): p38 MAP kinase [K04441; EC 2.7.11.24]
